Organism: Centropus unirufus. Proteins placed by automatic annotation (unreviewed entries).

Sub-pathway: (R)-lactate from methylglyoxal
Step 1 of 2: lactoylglutathione lyase (EC 4.4.1.5). Genes: Glo1 (CENUNI_R01975, A0A7K4ZHW4)
  (R)-S-lactoylglutathione = methylglyoxal + glutathione [RHEA:19069]

Pathway: methylglyoxal degradation (secondary metabolite metabolism) in Centropus unirufus.
